L-arginine degradation via ADI pathway in Nocardia transvalensis

Class: Amino-acid degradation. Proteins placed by automatic annotation (unreviewed entries).

Sub-pathway: carbamoyl phosphate from L-arginine
Step 1 of 2: arginine deiminase (EC 3.5.3.6). Genes: arcA (BJY24_001610, A0A7W9PBQ7)
  L-arginine + H2O = L-citrulline + NH4(+) [RHEA:19597]
